Pathway: Glutathione metabolism - Pelagerythrobacter marinus
KEGG pathway pmas00480
Organism: Pelagerythrobacter marinus (Prokaryotes > Bacteria > Alphaproteobacteria > Pelagerythrobacter)
The steps and any description are KEGG's general ones. This genome's genes are matched to them by orthology.
Only part of this genome's gene assignments is listed here.
Class: Metabolism > Metabolism of other amino acids

Glutathione biosynthesis, glutamate => glutathione (module M00118, complete in this genome)
Step 1: L-Glutamate => gamma-L-Glutamyl-L-cysteine. ATP + L-Glutamate + L-Cysteine <=> ADP + Orthophosphate + gamma-L-Glutamyl-L-cysteine (R00894, EC 6.3.2.2). Catalysed by glutamate---cysteine ligase: NCF86_06980.
Step 2: gamma-L-Glutamyl-L-cysteine => Glutathione. ATP + gamma-L-Glutamyl-L-cysteine + Glycine <=> ADP + Orthophosphate + Glutathione (R00497, EC 6.3.2.3). Catalysed by glutathione synthase: gshB (NCF86_05435), NCF86_09280, gshB (NCF86_16480).

Further reactions
- NADPH + Glutathione disulfide => NADP+ + Glutathione. 2 Glutathione + NADP+ <=> Glutathione disulfide + NADPH + H+ (R00115, EC 1.8.1.7). Catalysed by glutathione reductase (NADPH): NCF86_04140, gor (NCF86_05965), NCF86_11115.
- Glutathione => Glutathione disulfide. Hydrogen peroxide + 2 Glutathione <=> Glutathione disulfide + 2 H2O (R00274, EC 1.11.1.9). Catalysed by glutathione peroxidase: NCF86_07055.
- Glutathione => Cys-Gly + L-Glutamate. Glutathione + H2O <=> Cys-Gly + L-Glutamate (R00494, EC 3.4.19.13). Catalysed by gamma-glutamyltranspeptidase / glutathione hydrolase: ggt (NCF86_02760), ggt (NCF86_02775), NCF86_08655, ggt (NCF86_12990).
- Cys-Gly => Glycine + L-Cysteine. Cys-Gly + H2O <=> L-Cysteine + Glycine (R00899, EC 3.4.11.1, 3.4.11.2). Catalysed by leucyl aminopeptidase: NCF86_02135, NCF86_09775; aminopeptidase N: pepN (NCF86_12345).
- Glutathione + L-Amino acid => (5-L-Glutamyl)-L-amino acid + Cys-Gly. Glutathione + L-Amino acid <=> Cys-Gly + (5-L-Glutamyl)-L-amino acid (R01262, EC 2.3.2.2). Catalysed by gamma-glutamyltranspeptidase / glutathione hydrolase: ggt, NCF86_08655.
- Spermidine + Glutathione => Glutathionylspermidine. ATP + Glutathione + Spermidine <=> ADP + Orthophosphate + Glutathionylspermidine (R01917, EC 6.3.1.8). Catalysed by glutathionylspermidine amidase/synthetase: gss (NCF86_16320).
- Glutathionylspermidine => Spermidine + Glutathione. Glutathionylspermidine + H2O <=> Glutathione + Spermidine (R01918, EC 3.5.1.78). Catalysed by glutathionylspermidine amidase/synthetase: gss.
- RX + Glutathione => R-S-Glutathione. RX + Glutathione <=> Halide + R-S-Glutathione (R03522, EC 2.5.1.18). Catalysed by glutathione S-transferase: NCF86_00045, NCF86_02475, NCF86_03780, NCF86_03800, NCF86_03805, NCF86_03840, NCF86_10280, NCF86_14590.
- R-S-Glutathione => R-S-Cysteinylglycine + L-Glutamate. R-S-Glutathione + H2O <=> R-S-Cysteinylglycine + L-Glutamate (R03916, EC 2.3.2.2). Catalysed by gamma-glutamyltranspeptidase / glutathione hydrolase: ggt, NCF86_08655.
- R-S-Cysteinylglycine => S-Substituted L-cysteine + Glycine. R-S-Cysteinylglycine + H2O <=> S-Substituted L-cysteine + Glycine (R04951, EC 3.4.11.1, 3.4.11.2). Catalysed by leucyl aminopeptidase: NCF86_02135, NCF86_09775; aminopeptidase N: pepN.
- Glutathione => Glutathione disulfide. 2 Glutathione + ROOH <=> Glutathione disulfide + H2O + ROH (R12578, EC 1.11.1.27). Catalysed by glutaredoxin/glutathione-dependent peroxiredoxin: NCF86_03900.
- NADP+ => NADPH. Isocitrate + NADP+ <=> 2-Oxoglutarate + CO2 + NADPH + H+ (R00267, EC 1.1.1.42). Catalysed by isocitrate dehydrogenase: NCF86_03030.
- NADP+ => NADPH. beta-D-Glucose 6-phosphate + NADP+ <=> D-Glucono-1,5-lactone 6-phosphate + NADPH + H+ (R02736, EC 1.1.1.363, 1.1.1.49). Catalysed by glucose-6-phosphate 1-dehydrogenase: zwf (NCF86_01400).
- L-Ornithine => Putrescine. L-Ornithine <=> Putrescine + CO2 (R00670, EC 4.1.1.17). Catalysed by ornithine decarboxylase: NCF86_04865, NCF86_16380.

Modules complete in this genome
- Glutathione biosynthesis, glutamate => glutathione (M00118)
